MapMan bin: Cell cycle organisation > cell cycle control > cyclin-dependent regulation > cyclin-dependent protein kinase complex > catalytic component CDKA
Species: Chara braunii
Database: MapMan bin assignment (PLAZA 5.0)
Identifier: 13.1.1.2.1
Parent bin: Cell cycle organisation > cell cycle control > cyclin-dependent regulation > cyclin-dependent protein kinase complex

Genes assigned to this bin (1):
- CBR_g29959
